# Galactose metabolism - Thermococcus radiotolerans
KEGG pathway trl00052
Organism: Thermococcus radiotolerans (Prokaryotes > Archaea > Methanobacteriota > Thermococcus)
Derived from the reference map by orthology, which does not show that the pathway is active here.
Class: Metabolism > Carbohydrate metabolism

UDP-Gal biosynthesis, Gal => UDP-Gal (module M00554, complete in this genome)
1. alpha-D-Galactose => alpha-D-Galactose 1-phosphate. ATP + alpha-D-Galactose <=> ADP + alpha-D-Galactose 1-phosphate (R01092, EC 2.7.1.6). Catalysed by galactokinase: A3L10_06795.
2. alpha-D-Galactose 1-phosphate <=> UDP-alpha-D-galactose. UDP-glucose + alpha-D-Galactose 1-phosphate <=> D-Glucose 1-phosphate + UDP-alpha-D-galactose (R00955, EC 2.7.7.12). Catalysed by UDPglucose--hexose-1-phosphate uridylyltransferase: A3L10_03785.

Further reactions
- UDP-alpha-D-galactose <=> UDP-glucose. UDP-glucose <=> UDP-alpha-D-galactose (R00291, EC 5.1.3.2). Catalysed by UDP-glucose 4-epimerase: A3L10_08850.
- Lactose => alpha-D-Glucose + D-Galactose. Lactose + H2O <=> alpha-D-Glucose + D-Galactose (R01678, EC 3.2.1.23). Catalysed by beta-galactosidase: A3L10_08890.
- Galactan => D-Galactose. Galactan + H2O <=> D-Galactose + Galactan (R01105, EC 3.2.1.23). Catalysed by beta-galactosidase: A3L10_08890; beta-galactosidase: A3L10_08925.
- D-Glucose 1-phosphate <=> UDP-glucose. UTP + D-Glucose 1-phosphate <=> Diphosphate + UDP-glucose (R00289, EC 2.7.7.9). Catalysed by UTP--glucose-1-phosphate uridylyltransferase: A3L10_08860.
- D-Glucose 1-phosphate <=> alpha-D-Glucose 6-phosphate (R00959, EC 5.4.2.2). Catalysed by phosphomannomutase / phosphoglucomutase: A3L10_04670.

Modules complete in this genome
- UDP-Gal biosynthesis, Gal => UDP-Gal (M00554)
